A KEGG organism pathway
Organism: Pampinifervens florentissimum (Prokaryotes > Bacteria > Aquificota > Pampinifervens)
Projected from a reference pathway through KEGG orthologs, so not all of it need apply to this organism.
Only part of this genome's gene assignments is listed here.

Reaction sequence 1 (genes listed for only part of it)
Step 1: IMP => Xanthosine 5'-phosphate. Reaction R01130.
Step 2: Xanthosine 5'-phosphate => GMP. ATP + Xanthosine 5'-phosphate + Ammonia <=> AMP + Diphosphate + GMP (R01230, EC 6.3.5.2). Catalysed by GMP synthase (glutamine-hydrolysing): guaA (G3M65_01125). Alternatively: ATP + Xanthosine 5'-phosphate + L-Glutamine + H2O <=> AMP + Diphosphate + GMP + L-Glutamate (R01231, EC 6.3.5.2). Catalysed by GMP synthase (glutamine-hydrolysing): guaA.
Step 3: GMP <=> GDP. ATP + GMP <=> ADP + GDP (R00332, EC 2.7.4.8). Catalysed by guanylate kinase: gmk (G3M65_08130).
Step 4: GDP <=> GTP. ATP + GDP <=> ADP + GTP (R00330, EC 2.7.4.6). Catalysed by nucleoside-diphosphate kinase: ndk (G3M65_09115).

Further reactions
5-Phospho-alpha-D-ribose 1-diphosphate + L-Glutamine => 5-Phosphoribosylamine. 5-Phosphoribosylamine + Diphosphate + L-Glutamate <=> L-Glutamine + 5-Phospho-alpha-D-ribose 1-diphosphate + H2O (R01072, EC 2.4.2.14). Catalysed by amidophosphoribosyltransferase: purF (G3M65_08520).
5'-Phosphoribosyl-N-formylglycinamide => 2-(Formamido)-N1-(5'-phosphoribosyl)acetamidine. ATP + 5'-Phosphoribosyl-N-formylglycinamide + L-Glutamine + H2O <=> ADP + Orthophosphate + 2-(Formamido)-N1-(5'-phosphoribosyl)acetamidine + L-Glutamate (R04463, EC 6.3.5.3). Catalysed by phosphoribosylformylglycinamidine synthase subunit PurS: purS (G3M65_05410); phosphoribosylformylglycinamidine synthase subunit PurQ / glutaminase: purQ (G3M65_05415); phosphoribosylformylglycinamidine synthase subunit PurL: purL (G3M65_06830).
1-(5-Phospho-D-ribosyl)-5-amino-4-imidazolecarboxylate <=> 1-(5'-Phosphoribosyl)-5-amino-4-(N-succinocarboxamide)-imidazole. ATP + 1-(5-Phospho-D-ribosyl)-5-amino-4-imidazolecarboxylate + L-Aspartate <=> ADP + Orthophosphate + 1-(5'-Phosphoribosyl)-5-amino-4-(N-succinocarboxamide)-imidazole (R04591, EC 6.3.2.6). Catalysed by phosphoribosylaminoimidazole-succinocarboxamide synthase: G3M65_08310.
1-(5'-Phosphoribosyl)-5-amino-4-imidazolecarboxamide => 1-(5'-Phosphoribosyl)-5-formamido-4-imidazolecarboxamide. 10-Formyltetrahydrofolate + 1-(5'-Phosphoribosyl)-5-amino-4-imidazolecarboxamide <=> Tetrahydrofolate + 1-(5'-Phosphoribosyl)-5-formamido-4-imidazolecarboxamide (R04560, EC 2.1.2.3). Catalysed by phosphoribosylaminoimidazolecarboxamide formyltransferase / IMP cyclohydrolase: purH (G3M65_07985).
1-(5'-Phosphoribosyl)-5-formamido-4-imidazolecarboxamide <=> IMP. IMP + H2O <=> 1-(5'-Phosphoribosyl)-5-formamido-4-imidazolecarboxamide (R01127, EC 3.5.4.10). Catalysed by phosphoribosylaminoimidazolecarboxamide formyltransferase / IMP cyclohydrolase: purH.
IMP => Inosine. IMP + H2O <=> Inosine + Orthophosphate (R01126, EC 3.1.3.5). Catalysed by 5'/3'-nucleotidase: surE (G3M65_02270).
AMP => Adenosine. AMP + H2O <=> Adenosine + Orthophosphate (R00183, EC 3.1.3.5). Catalysed by 5'/3'-nucleotidase: surE.
ADP <=> ATP. ATP + NDP <=> ADP + Nucleoside triphosphate (R00331, EC 2.7.4.6). Catalysed by nucleoside-diphosphate kinase: ndk.
GMP => Guanosine. GMP + H2O <=> Guanosine + Orthophosphate (R01227, EC 3.1.3.5). Catalysed by 5'/3'-nucleotidase: surE.
Hypoxanthine => IMP. IMP + Diphosphate <=> Hypoxanthine + 5-Phospho-alpha-D-ribose 1-diphosphate (R01132, EC 2.4.2.8). Catalysed by hypoxanthine phosphoribosyltransferase: hpt (G3M65_02510).
dADP <=> dATP. ATP + dADP <=> ADP + dATP (R01137, EC 2.7.4.6). Catalysed by nucleoside-diphosphate kinase: ndk.
dAMP <=> Deoxyadenosine. dAMP + H2O <=> Deoxyadenosine + Orthophosphate (R02088, EC 3.1.3.5). Catalysed by 5'/3'-nucleotidase: surE.
Xanthine => Xanthosine 5'-phosphate. Xanthosine 5'-phosphate + Diphosphate <=> Xanthine + 5-Phospho-alpha-D-ribose 1-diphosphate (R02142, EC 2.4.2.8). Catalysed by hypoxanthine phosphoribosyltransferase: hpt.
Xanthosine 5'-phosphate => Xanthosine. Xanthosine 5'-phosphate + H2O <=> Xanthosine + Orthophosphate (R02719, EC 3.1.3.5). Catalysed by 5'/3'-nucleotidase: surE.
ATP => AMP. ATP + H2O <=> AMP + Diphosphate (R00087, EC 3.6.1.9). Catalysed by nucleoside triphosphate diphosphatase: mazG (G3M65_01535).
Guanine => GMP. GMP + Diphosphate <=> Guanine + 5-Phospho-alpha-D-ribose 1-diphosphate (R01229, EC 2.4.2.8). Catalysed by hypoxanthine phosphoribosyltransferase: hpt.
dGDP <=> dGTP. ATP + dGDP <=> ADP + dGTP (R01857, EC 2.7.4.6). Catalysed by nucleoside-diphosphate kinase: ndk.
dGTP => dGMP. dGTP + H2O <=> dGMP + Diphosphate (R01855, EC 3.6.1.-). Catalysed by XTP/dITP diphosphohydrolase: rdgB (G3M65_09170).
dGMP <=> Deoxyguanosine. dGMP + H2O <=> Deoxyguanosine + Orthophosphate (R01968, EC 3.1.3.5). Catalysed by 5'/3'-nucleotidase: surE.
dGMP <=> dGDP. ATP + dGMP <=> ADP + dGDP (R02090, EC 2.7.4.8). Catalysed by guanylate kinase: gmk.
dZMP => dZDP. dZMP + ATP <=> dZDP + ADP (R12852, EC 2.7.4.8). Catalysed by guanylate kinase: gmk.
dZDP => dZTP. dZDP + ATP <=> dZTP + ADP (R12853, EC 2.7.4.6). Catalysed by nucleoside-diphosphate kinase: ndk.
GTP => GMP. GTP + H2O <=> GMP + Diphosphate (R00426, EC 3.6.1.9). Catalysed by nucleoside triphosphate diphosphatase: mazG.
IDP <=> ITP. ATP + IDP <=> ADP + ITP (R00722, EC 2.7.4.6). Catalysed by nucleoside-diphosphate kinase: ndk.
ITP => IMP. ITP + H2O <=> IMP + Diphosphate (R00720, EC 3.6.1.66). Catalysed by XTP/dITP diphosphohydrolase: rdgB; nucleoside triphosphate diphosphatase: mazG.
XTP => Xanthosine 5'-phosphate. XTP + H2O <=> Xanthosine 5'-phosphate + Diphosphate (R02720, EC 3.6.1.66). Catalysed by XTP/dITP diphosphohydrolase: rdgB.
dIDP <=> dITP. ATP + dIDP <=> ADP + dITP (R03530, EC 2.7.4.6). Catalysed by nucleoside-diphosphate kinase: ndk.
dITP => 2'-Deoxyinosine 5'-phosphate. dITP + H2O <=> 2'-Deoxyinosine 5'-phosphate + Diphosphate (R03531, EC 3.6.1.66). Catalysed by XTP/dITP diphosphohydrolase: rdgB.
3'-AMP => Adenosine. 3'-AMP + H2O <=> Adenosine + Orthophosphate (R01562, EC 3.1.3.6). Catalysed by 5'/3'-nucleotidase: surE.
Guanosine 3'-phosphate => Guanosine. Guanosine 3'-phosphate + H2O <=> Guanosine + Orthophosphate (R02148, EC 3.1.3.6). Catalysed by 5'/3'-nucleotidase: surE.
Sulfate => Adenylyl sulfate. ATP + Sulfate <=> Diphosphate + Adenylyl sulfate (R00529, EC 2.7.7.4). Catalysed by sulfate adenylyltransferase: sat (G3M65_03350).

The pathway described above: Purine metabolism - Pampinifervens florentissimum
KEGG pathway pflo00230
Class: Metabolism > Nucleotide metabolism

Modules complete in this genome
De novo purine biosynthesis, PRPP + glutamine => IMP (M00048)
Adenine ribonucleotide biosynthesis, IMP => ADP,ATP (M00049)
